# Mitophagy - animal - Anolis carolinensis (green anole)
KEGG pathway acs04137
Organism: Anolis carolinensis (green anole) (Eukaryotes > Animals > Reptiles > Squamata)
Projected from a reference pathway through KEGG orthologs, so not all of it need apply to this organism.
Class: Cellular Processes > Transport and catabolism

[Interactions and regulation (reference wiring, genes placed by orthology)]
- amfr activates the complex of uba52 group (uba52, rps27a, ubb, 100552469 [RP-L40e]) + mfn1 group (mfn1, mfn2, rhot1, rhot2, fkbp8, tomm70) by ubiquitination.
- smurf2/smurf1 activates the complex of uba52 group + mfn1 group by ubiquitination.
- traf2/100566904 [TRAF2] activates the complex of uba52 group + mfn1 group by ubiquitination.
- marchf5/100563753 [MARCH5] activates the complex of uba52 group + mfn1 group by ubiquitination.
- ambra1 activates huwe1.
- huwe1 activates the complex of uba52 group + mfn1 group by ubiquitination.
- The complex of tomm40/tomm40l + tomm70 + tomm20l/tomm20 + tomm7 activates siah1, arih1 and becn1.
- The complex of tomm40/tomm40l + tomm70 + tomm20l/tomm20 + tomm7 activates prkn by phosphorylation.
- arih1 activates the complex of uba52 group + mfn1 group by ubiquitination.
- siah1 activates the complex of uba52 group + mfn1 group by ubiquitination.
- prkn activates the complex of uba52 group + mfn1 group by ubiquitination.
- prkn inhibits mfn2.
- mfn2 binds opa1.
- mul1 activates the complex of uba52 group + mfn1 group by ubiquitination.
- tbk1 activates sqstm1, calcoco2 and optn by phosphorylation.
- calcoco2 binds gabarapl2 group (gabarapl2, gabarapl1, map1lc3c, map1lc3b, map1lc3a, 100566691 [MAP1LC]).
- sqstm1 binds gabarapl2 group.
- optn binds gabarapl2 group.
- usp8 activates prkn.
- bcl2l1 inhibits pgam5.
- pgam5 inhibits fundc1 by dephosphorylation.
- fundc1 binds gabarapl2 group.
- usp15 inhibits mfn1 group.
- mfn1 group binds tax1bp1, sqstm1, calcoco2, optn and nbr1.
- tax1bp1 binds gabarapl2 group.
- nbr1 binds gabarapl2 group.
- usp30 inhibits mfn1 group.
- csnk2a1 group (csnk2a1, csnk2a2, csnk2b, 100566597 [CSNK2A]) inhibits fundc1 by phosphorylation.
- src inhibits fundc1 by phosphorylation.
- ulk1 activates fundc1, bnip3/103281529 [BNIP3] and bnip3l by phosphorylation.
- bnip3l binds gabarapl2 group.
- bnip3/103281529 [BNIP3] binds gabarapl2 group.
- eif2ak3 phosphorylates eif2s1.
- eif2s1 activates atf4.
- atf4 induces expression of prkn.
- hras group (hras, kras, nras, mras, rras2, rras, 100559807 [KRAS]) indirectly activates hif1a.
- hif1a induces expression of bnip3/103281529 [BNIP3] and bnip3l.
- mapk10/mapk8/mapk9 activates jun by phosphorylation.
- e2f1 induces expression of bnip3/103281529 [BNIP3].
- rela represses expression of bnip3/103281529 [BNIP3].
- bcl2l13 binds gabarapl2 group.
- fkbp8 binds gabarapl2 group.
- mul1 binds gabarapl2 group.
- samm50 binds gabarapl2 group.
- phb2 binds gabarapl2 group.
- nlrx1 binds gabarapl2 group.
- mtx3/mtx1/mtx2 binds gabarapl2 group.
- foxo3 activates cited2.
- cited2 represses expression of bnip3l.
- sp1 induces expression of bnip3l.
- tp53 induces expression of bnip3l.
- The complex of mon1b/mon1a + ccz1 activates rab7a/rab7b/100553105 [RAB7A].
- prkn indirectly activates mitf, tfeb and tfe3.
- fis1 activates tbc1d15/tbc1d17/100556824 [TBC1D15].
- tbc1d15/tbc1d17/100556824 [TBC1D15] activates rab7a/rab7b/100553105 [RAB7A].

[Genes]
- hras (100565678): HRas proto-oncogene, GTPase [K02833]
- 100552469: ubiquitin-large subunit ribosomal protein L40e [K02927]
- uba52 (107982988): ubiquitin-large subunit ribosomal protein L40e [K02927]
- rps27a (100563195): ribosomal protein S27a [K02977]
- csnk2a1 (100564077): casein kinase 2 alpha 1 [K03097; EC 2.7.11.1]
- 100566597: casein kinase II subunit alpha [K03097; EC 2.7.11.1]
- csnk2a2 (100566912): casein kinase 2 alpha 2 [K03097; EC 2.7.11.1]
- csnk2b (100566091): casein kinase 2 beta [K03115]
- traf2 (100561141): TNF receptor associated factor 2 [K03173; EC 2.3.2.27]
- 100566904: TNF receptor-associated factor 2 [K03173; EC 2.3.2.27]
- eif2s1 (100554765): eukaryotic translation initiation factor 2 subunit alpha [K03237]
- atf4 (100565177): activating transcription factor 4 [K04374]
- mapk10 (100558211): mitogen-activated protein kinase 10 [K04440; EC 2.7.11.24]
- mapk8 (100561907): mitogen-activated protein kinase 8 [K04440; EC 2.7.11.24]
- mapk9 (100565814): mitogen-activated protein kinase 9 [K04440; EC 2.7.11.24]
- jun (100567718): Jun proto-oncogene, AP-1 transcription factor subunit [K04448]
- tp53 (103282543): cellular tumor antigen p53 [K04451]
- siah1 (100555807): siah E3 ubiquitin protein ligase 1 [K04506; EC 2.3.2.27]
- prkn (100559435): parkin RBR E3 ubiquitin protein ligase [K04556; EC 2.3.2.31]
- bcl2l1 (100561922): BCL2 like 1 [K04570]
- smurf2 (100552537): SMAD specific E3 ubiquitin protein ligase 2 [K04678; EC 2.3.2.26]
- smurf1 (100556808): SMAD specific E3 ubiquitin protein ligase 1 [K04678; EC 2.3.2.26]
- sp1 (100553756): Sp1 transcription factor [K04684]
- rela (100556163): RELA proto-oncogene, NF-kB subunit [K04735]
- tbk1 (100553575): TANK binding kinase 1 [K05410; EC 2.7.11.10]
- src (100558035): SRC proto-oncogene, non-receptor tyrosine kinase [K05704; EC 2.7.10.2]
- mfn2 (100557065): mitofusin 2 [K06030; EC 3.6.5.-]
- samm50 (100552527): outer membrane protein insertion porin family [K07277]
- 100559807: GTPase HRas [K07827]
- kras (100563575): KRAS proto-oncogene, GTPase [K07827]
- nras (100565176): neuroblastoma RAS viral oncogene homolog [K07828]
- rras2 (100565783): related RAS viral (r-ras) oncogene homolog 2 [K07830]
- rras (100567468): related RAS viral (r-ras) oncogene homolog [K07830]
- mras (100564299): muscle RAS oncogene homolog [K07831]
- rhot1 (100560389): ras homolog family member T1 [K07870; EC 3.6.5.-]
- rhot2 (100556481): mitochondrial Rho GTPase 2 [K07871; EC 3.6.5.-]
- rab5a (100552994): RAB5A, member RAS oncogene family [K07887]
- rab5b (100563281): RAB5B, member RAS oncogene family [K07888]
- rab5c (100566945): RAB5C, member RAS oncogene family [K07889]
- 100553105: ras-related protein Rab-7a [K07897; EC 3.6.5.2]
- rab7a (100567057): RAB7A, member RAS oncogene family [K07897; EC 3.6.5.2]
- rab7b (100564997): RAB7B, member RAS oncogene family [K07898]
- hif1a (100555313): hypoxia inducible factor 1 alpha subunit [K08268]
- becn1 (100568053): beclin 1 [K08334]
- gabarapl2 (100558896): GABA type A receptor associated protein like 2 [K08341]
- gabarapl1 (100564768): GABA type A receptor associated protein like 1 [K08341]
- ubb (100552299): ubiquitin C [K08770]
- eif2ak3 (100551680): eukaryotic translation initiation factor 2 alpha kinase 3 [K08860; EC 2.7.11.1]
- tfe3 (100551955): transcription factor binding to IGHM enhancer 3 [K09105]
- foxo3 (100561938): forkhead box O3 [K09408]
- mitf (100565623): melanogenesis associated transcription factor [K09455]
- fkbp8 (103281377): FK506-binding protein 8 [K09574; EC 5.2.1.8]
- map1lc3c (100554335): microtubule associated protein 1 light chain 3 gamma [K10435]
- map1lc3b (100562258): microtubule associated protein 1 light chain 3 beta [K10435]
- map1lc3a (100563996): microtubule associated protein 1 light chain 3 alpha [K10435]
- 100566691: microtubule-associated proteins 1A/1B light chain 3C [K10435]
- huwe1 (100563451): E3 ubiquitin-protein ligase HUWE1 [K10592; EC 2.3.2.26]
- amfr (100561595): E3 ubiquitin-protein ligase AMFR [K10636; EC 2.3.2.36]
- marchf5 (100562240): E3 ubiquitin-protein ligase MARCH5 [K10660; EC 2.3.2.27]
- 100563753: E3 ubiquitin-protein ligase MARCH5 [K10660; EC 2.3.2.27]
- tomm40 (100563052): mitochondrial import receptor subunit TOM40 [K11518]
- tomm40l (103281428): mitochondrial import receptor subunit TOM40 [K11518]
- tomm40l (103282482): mitochondrial import receptor subunit TOM40 [K11518]
- usp8 (100558633): ubiquitin specific peptidase 8 [K11839; EC 3.4.19.12]
- usp30 (103282613): ubiquitin specific peptidase 30 [K11851; EC 3.4.19.12]
- arih1 (100568014): ariadne-1 [K11968; EC 2.3.2.31]
- nlrx1 (100552099): NLR family member X1 [K12653]
- vcp (100554912): valosin containing protein [K13525]
- 100566348: transitional endoplasmic reticulum ATPase [K13525]
- sqstm1 (100556955): sequestosome 1 [K14381]
- bnip3 (103278256): BCL2 interacting protein 3 [K15464]
- 103281529: BCL2/adenovirus E1B 19 kDa protein-interacting protein 3 [K15464]
- bnip3l (100555165): BCL2 interacting protein 3 like [K15465]
- bcl2l13 (100563800): Bcl-2-like protein 13 [K15485]
- tfeb (100567719): transcription factor EB [K15590]
- pgam5 (100564276): serine/threonine-protein phosphatase PGAM5 [K15637; EC 3.1.3.16]
- mul1 (100561581): E3 ubiquitin-protein ligase MUL1 [K15688; EC 2.3.2.27]
- opa1 (100557914): optic atrophy protein 1 [K17079; EC 3.6.5.5]
- phb2 (100566827): prohibitin 2 [K17081]
- e2f1 (100562223): E2F transcription factor 1 [K17454]
- tomm70 (100564052): mitochondrial import receptor subunit TOM70 [K17768]
- tomm20l (100555496): mitochondrial import receptor subunit TOM20 [K17770]
- tomm20 (100565353): mitochondrial import receptor subunit TOM20 [K17770]
- tomm7 (100567268): translocase of outer mitochondrial membrane 7 [K17771]
- mtx3 (100558065): metaxin [K17776]
- mtx1 (100559369): metaxin [K17776]
- mtx2 (100565654): metaxin [K17776]
- atg9b (100557398): autophagy-related protein 9A [K17907]
- atg9a (100561934): autophagy related 9A [K17907]
- fis1 (100557039): mitochondrial fission 1 protein [K17969]
- ambra1 (100553616): autophagy and beclin 1 regulator 1 [K17985]
- fundc1 (100566546): FUN14 domain containing 1 [K17986]
- nbr1 (100554112): NBR1, autophagy cargo receptor [K17987]
- tbc1d17 (100563232): TBC1 domain family member 17 [K19945]
- optn (100560322): optineurin [K19946]
- 100556824: TBC1 domain family member 15 [K20168]
- tbc1d15 (100564720): TBC1 domain family member 15 [K20168]
- mon1b (100565031): MON1 homolog B, secretory trafficking associated [K20195]
- mon1a (100567383): MON1 homolog A, secretory trafficking associated [K20195]
- usp15 (100554748): ubiquitin specific peptidase 15 [K21343; EC 3.4.19.12]
- tax1bp1 (100565449): Tax1 binding protein 1 [K21347]
- calcoco2 (100552201): calcium binding and coiled-coil domain 2 [K21348]
- mfn1 (100561751): mitofusin 1 [K21356; EC 3.6.5.-]
- ulk1 (100561587): unc-51 like autophagy activating kinase 1 [K21357; EC 2.7.11.1]
- cited2 (100562828): Cbp/p300-interacting transactivator 2 [K21361]
- ccz1 (100562906): CCZ1 homolog, vacuolar protein trafficking and biogenesis associated [K27045]
